Pathway: Salivary secretion - Sorex araneus (European shrew)
KEGG pathway sara04970
Organism: Sorex araneus (European shrew) (Eukaryotes > Animals > Mammals > Eulipotyphla)
Genes are placed on KEGG's reference pathway by orthology. The organism may not use every step.
Class: Organismal Systems > Digestive system

Interactions and regulation (reference wiring, genes placed by orthology)
  L-Noradrenaline activates ADRB1/ADRB2/ADRB3 and ADRA1A/ADRA1B/ADRA1D.
  ADRB1/ADRB2/ADRB3 activates 101539470 [GNAS].
  101539470 [GNAS] activates ADCY1 group (ADCY1, ADCY2, ADCY3, ADCY4, ADCY5, ADCY6, ADCY7, ADCY8, ADCY9).
  ADCY1 group activates 3',5'-Cyclic AMP.
  3',5'-Cyclic AMP activates PRKACB group (PRKACB, PRKACA, 101546696 [PKA], 101554719 [PKA]).
  PRKACB group acts indirectly on VAMP2/101550827 [VAMP2].
  ADRA1A/ADRA1B/ADRA1D activates GNAQ.
  GNAQ activates PLCB4 group (PLCB4, PLCB1, PLCB2, PLCB3).
  PLCB4 group activates Diacylglycerol and D-myo-Inositol 1,4,5-trisphosphate.
  Diacylglycerol activates PRKCA/PRKCB/PRKCG.
  D-myo-Inositol 1,4,5-trisphosphate activates ITPR1/ITPR2/ITPR3.
  Acetylcholine activates CHRM3.
  CHRM3 activates GNAQ.
  Calcium cation activates CALM2 group (CALM2, CALML5, CALML4, CALML3, CALM1, CALM3, 101543973 [CALM]).
  Calcium cation acts indirectly on KCNN4, KCNMA1, BEST2 and AQP5.
  CALM2 group activates NOS1.
  NOS1 activates Nitric oxide.
  Nitric oxide activates GUCY1A1 group (GUCY1A1, GUCY1A2, GUCY1B1, 101552262 [GUCY1B]).
  GUCY1A1 group activates 3',5'-Cyclic GMP.
  3',5'-Cyclic GMP activates PRKG1/PRKG2.
  PRKG1/PRKG2 activates CD38/BST1.
  CD38/BST1 activates Cyclic ADP-ribose.
  Cyclic ADP-ribose activates RYR3.
  AQP5 changes state to AQP5.

Genes
  101548063: pancreatic alpha-amylase [K01176; EC 3.2.1.1]
  CD38 (101540160): ADP-ribosyl cyclase/cyclic ADP-ribose hydrolase 1 [K01242; EC 3.2.2.6, 2.4.99.20]
  FXYD2 (101545390): sodium/potassium-transporting ATPase subunit gamma [K01538]
  101539786: sodium/potassium-transporting ATPase subunit alpha-2-like isoform X1 [K01539; EC 7.2.2.13]
  ATP1A2 (101540228): sodium/potassium-transporting ATPase subunit alpha-2 isoform X1 [K01539; EC 7.2.2.13]
  ATP1A3 (101549509): sodium/potassium-transporting ATPase subunit alpha-3 isoform X1 [K01539; EC 7.2.2.13]
  ATP1A1 (101555668): sodium/potassium-transporting ATPase subunit alpha-1 isoform X2 [K01539; EC 7.2.2.13]
  ATP1B4 (101546537): protein ATP1B4 isoform X1 [K01540]
  ATP1B3 (101548900): sodium/potassium-transporting ATPase subunit beta-3 [K01540]
  ATP1B1 (101553621): sodium/potassium-transporting ATPase subunit beta-1 [K01540]
  ATP1B2 (101558491): sodium/potassium-transporting ATPase subunit beta-2 [K01540]
  CALM2 (101541555): calmodulin [K02183]
  101543973: calmodulin-like [K02183]
  CALML5 (101545302): calmodulin-like protein 5 [K02183]
  CALML4 (101546941): calmodulin-like protein 4 [K02183]
  CALML3 (101552535): calmodulin-like protein 3 [K02183]
  CALM1 (101554401): calmodulin isoform X1 [K02183]
  CALM3 (101559307): calmodulin [K02183]
  PRKCA (101551961): protein kinase C alpha type [K02677; EC 2.7.11.13]
  CHRM3 (101558918): muscarinic acetylcholine receptor M3 [K04131]
  ADRA1A (101540947): alpha-1A adrenergic receptor [K04135]
  ADRA1B (101550246): alpha-1B adrenergic receptor [K04136]
  ADRA1D (101541613): alpha-1D adrenergic receptor [K04137]
  ADRB1 (101558256): beta-1 adrenergic receptor [K04141]
  ADRB2 (101542799): beta-2 adrenergic receptor [K04142]
  ADRB3 (101546711): beta-3 adrenergic receptor [K04143]
  PRKACB (101539926): cAMP-dependent protein kinase catalytic subunit beta isoform X1 [K04345; EC 2.7.11.11]
  101546696: protein kinase A [K04345; EC 2.7.11.11]
  101554719: protein kinase A [K04345; EC 2.7.11.11]
  PRKACA (101555578): cAMP-dependent protein kinase catalytic subunit alpha isoform X1 [K04345; EC 2.7.11.11]
  101539470: guanine nucleotide-binding protein G(s) subunit alpha isoform X1 [K04632]
  GNAQ (101557809): guanine nucleotide-binding protein G(q) subunit alpha [K04634]
  KCNMA1 (101540412): calcium-activated potassium channel subunit alpha-1 [K04936]
  KCNN4 (101539741): potassium intermediate/small conductance calcium-activated channel subfamily N member 4 [K04945]
  ITPR1 (101556467): inositol 1,4,5-trisphosphate receptor type 1 isoform X1 [K04958]
  ITPR2 (101556630): inositol 1,4,5-trisphosphate receptor type 2 [K04959]
  ITPR3 (101555935): inositol 1,4,5-trisphosphate receptor type 3 [K04960]
  RYR3 (101544164): ryanodine receptor 3 isoform X1 [K04963]
  TRPV6 (101536931): transient receptor potential cation channel subfamily V member 6 [K04975]
  SLC9A1 (101537005): sodium/hydrogen exchanger 1 [K05742]
  ATP2B1 (101542461): plasma membrane calcium-transporting ATPase 1 isoform X1 [K05850; EC 7.2.2.10]
  ATP2B3 (101543643): plasma membrane calcium-transporting ATPase 3 isoform X1 [K05850; EC 7.2.2.10]
  ATP2B4 (101548400): plasma membrane calcium-transporting ATPase 4 [K05850; EC 7.2.2.10]
  ATP2B2 (101551947): plasma membrane calcium-transporting ATPase 2 [K05850; EC 7.2.2.10]
  PLCB4 (101546811): 1-phosphatidylinositol 4,5-bisphosphate phosphodiesterase beta-4 isoform X1 [K05858; EC 3.1.4.11]
  PLCB1 (101547690): 1-phosphatidylinositol 4,5-bisphosphate phosphodiesterase beta-1 isoform X1 [K05858; EC 3.1.4.11]
  PLCB2 (101551223): 1-phosphatidylinositol 4,5-bisphosphate phosphodiesterase beta-2 [K05858; EC 3.1.4.11]
  PLCB3 (101559179): 1-phosphatidylinositol 4,5-bisphosphate phosphodiesterase beta-3 [K05858; EC 3.1.4.11]
  PRKG1 (101538623): cGMP-dependent protein kinase 1 isoform X1 [K07376; EC 2.7.11.12]
  ADCY1 (101557843): adenylate cyclase type 1 [K08041; EC 4.6.1.1]
  ADCY2 (101539413): LOW QUALITY PROTEIN: adenylate cyclase type 2 [K08042; EC 4.6.1.1]
  ADCY3 (101547055): adenylate cyclase type 3 [K08043; EC 4.6.1.1]
  ADCY4 (101539776): adenylate cyclase type 4 [K08044; EC 4.6.1.1]
  ADCY5 (101551819): adenylate cyclase type 5 [K08045; EC 4.6.1.1]
  ADCY6 (101549131): adenylate cyclase type 6 [K08046; EC 4.6.1.1]
  ADCY7 (101543858): adenylate cyclase type 7 [K08047; EC 4.6.1.1]
  ADCY8 (101550559): adenylate cyclase type 8 isoform X1 [K08048; EC 4.6.1.1]
  ADCY9 (101551730): adenylate cyclase type 9 [K08049; EC 4.6.1.1]
  AQP5 (101558024): aquaporin-5 [K09867]
  SLC12A2 (101548929): solute carrier family 12 (sodium/potassium/chloride transporter), member 2 [K10951]
  GUCY1A1 (101540204): guanylate cyclase soluble subunit alpha-3 [K12318; EC 4.6.1.2]
  GUCY1A2 (101551906): guanylate cyclase soluble subunit alpha-2 [K12318; EC 4.6.1.2]
  GUCY1B1 (101539578): guanylate cyclase soluble subunit beta-1 isoform X1 [K12319; EC 4.6.1.2]
  101552262: guanylate cyclase soluble subunit beta [K12319; EC 4.6.1.2]
  LPO (101554475): lactoperoxidase [K12550; EC 1.11.1.7]
  NOS1 (101559239): nitric oxide synthase, brain [K13240; EC 1.14.13.39]
  101550827: synaptobrevin-1-like [K13504]
  VAMP2 (101554457): vesicle-associated membrane protein 2 [K13504]
  SLC4A2 (101548081): solute carrier family 4 (anion exchanger), member 2 [K13855]
  BEST2 (101556737): bestrophin-2 [K13879]
  101540181: cystatin-like [K13899]
  MUC5B (101548994): mucin-5B [K13908]
  DMBT1 (101555148): deleted in malignant brain tumors 1 protein [K13912]
  101544065: lysozyme C, milk isozyme-like [K13915; EC 3.2.1.17]
  101544326: lysozyme C-like [K13915; EC 3.2.1.17]
  LYZ (101547208): lysozyme C [K13915; EC 3.2.1.17]
  CAMP (101541277): cathelicidin antimicrobial peptide [K13916]
  BST1 (101539895): ADP-ribosyl cyclase/cyclic ADP-ribose hydrolase 2 [K18152; EC 3.2.2.6, 2.4.99.20]
  PRKG2 (101542063): cGMP-dependent protein kinase 2 isoform X1 [K19477; EC 2.7.11.12]
  PRKCB (101547658): protein kinase C beta type isoform X2 [K19662; EC 2.7.11.13]
  PRKCG (101539279): protein kinase C gamma type isoform X1 [K19663; EC 2.7.11.13]
